Organism: Lotus japonicus
Source: MapMan bin assignment (PLAZA 5.0)

Subunit alpha (1):
LjContig00439g0018024

Subunit beta (1):
Lj5g0006532

Subunit gamma (1):
Lj1g0009894

Subunit delta/OSCP (1):
Lj4g0010030

Subunit delta_ (1):
Lj3g0004227

Subunit epsilon (1):
Lj3g0011227

MapMan bin: Cellular respiration > oxidative phosphorylation > ATP synthase complex > peripheral MF1 subcomplex
Identifier: 2.4.6.2
Parent bin: Cellular respiration > oxidative phosphorylation > ATP synthase complex
Child terms with annotated genes: Cellular respiration > oxidative phosphorylation > ATP synthase complex > peripheral MF1 subcomplex > subunit alpha (1); Cellular respiration > oxidative phosphorylation > ATP synthase complex > peripheral MF1 subcomplex > subunit beta (1); Cellular respiration > oxidative phosphorylation > ATP synthase complex > peripheral MF1 subcomplex > subunit gamma (1); Cellular respiration > oxidative phosphorylation > ATP synthase complex > peripheral MF1 subcomplex > subunit delta/OSCP (1); Cellular respiration > oxidative phosphorylation > ATP synthase complex > peripheral MF1 subcomplex > subunit delta_ (1); Cellular respiration > oxidative phosphorylation > ATP synthase complex > peripheral MF1 subcomplex > subunit epsilon (1)
